# Autophagy - other - Uloborus diversus
KEGG pathway udv04136
Organism: Uloborus diversus (Eukaryotes > Animals > other Arthropods > Chelicerates)
Derived from the reference map by orthology, which does not show that the pathway is active here.
Only part of this genome's gene assignments is listed here.
Class: Cellular Processes > Transport and catabolism

[Interactions and regulation (reference wiring, genes placed by orthology)]
- raptor binds Tor.
- Tor binds Lst8.
- The complex of raptor + Tor + Lst8 inhibits the complex of Atg1 + 129218644 [ATG13] + Atg101 by phosphorylation.
- The complex of raptor + Tor + Lst8 activates Tap42.
- Tap42 activates 129216701 [PPP2C].
- 129216701 [PPP2C] inhibits the complex of Atg1 + 129218644 [ATG13] + Atg101 by dephosphorylation.
- Atg1 activates 129218644 [ATG13].
- 129218644 [ATG13] binds Atg101.
- Pi3K59F activates 1-Phosphatidyl-D-myo-inositol by phosphorylation.
- Atg5 binds Atg12.
- Atg16 binds the complex of Atg12 + Atg5.
- The complex of Atg16 + Atg12 + Atg5 activates Atg3.
- Atg4b/129217683 [ATG4]/129231632 [ATG4] inhibits Phosphatidylethanolamine.
- Atg7 activates Atg12.

[Genes]
- Pi3K59F (129223770): phosphatidylinositol 3-kinase catalytic subunit type 3-like [K00914; EC 2.7.1.137]
- 129216701: serine/threonine-protein phosphatase PP2A-like [K04382; EC 3.1.3.16]
- Tor (129229997): serine/threonine-protein kinase mTOR-like [K07203; EC 2.7.11.1]
- raptor (129234268): regulatory-associated protein of mTOR-like isoform X1 [K07204]
- Lst8 (129226034): target of rapamycin complex subunit lst8-like [K08266]
- Atg1 (129224656): serine/threonine-protein kinase unc-51-like [K08269; EC 2.7.11.1]
- 129218644: autophagy-related protein 13-like isoform X1 [K08331]
- Vps15 (129217239): phosphoinositide 3-kinase regulatory subunit 4-like [K08333; EC 2.7.11.1]
- Atg6 (129219959): beclin-1-like [K08334]
- Atg12 (129222030): autophagy protein 12-like [K08336]
- Atg7 (129222143): LOW QUALITY PROTEIN: ubiquitin-like modifier-activating enzyme ATG7 [K08337]
- Atg5 (129223867): autophagy protein 5-like [K08339]
- 129217683: cysteine protease ATG4B-like [K08342; EC 3.4.22.-]
- 129231632: cysteine protease ATG4B-like [K08342; EC 3.4.22.-]
- Atg4b (129231682): cysteine protease ATG4D-like [K08342; EC 3.4.22.-]
- Atg3 (129217095): ubiquitin-like-conjugating enzyme ATG3 [K08343]
- Tap42 (129221147): immunoglobulin-binding protein 1-like [K17606]
- Atg16 (129219017): autophagy-related protein 16-1-like [K17890]
- 129225144: autophagy-related protein 2 homolog B-like [K17906]
- Atg9 (129223317): autophagy-related protein 9A-like [K17907]
- Atg18a (129228726): WD repeat domain phosphoinositide-interacting protein 2-like isoform X1 [K17908]
- 129229282: WD repeat domain phosphoinositide-interacting protein 2-like [K17908]
- 129233988: WD repeat domain phosphoinositide-interacting protein 2-like [K17908]
- Atg101 (129225569): autophagy-related protein 101-like isoform X1 [K19730]
